L-lysine biosynthesis via DAP pathway in Kribbella rubisoli

Class: Amino-acid biosynthesis. Proteins placed by automatic annotation (unreviewed entries).

Sub-pathway: (S)-tetrahydrodipicolinate from L-aspartate
Step 1 of 4: aspartate kinase (EC 2.7.2.4). Genes: EV645_4480 (A0A4Q7WVM4)
  L-aspartate + ATP = 4-phospho-L-aspartate + ADP [RHEA:23776]
Step 2 of 4: aspartate-semialdehyde dehydrogenase (EC 1.2.1.11). Genes: asd (EV645_5885, A0A4Q7WQT2), asd (EV645_4481, A0A4Q7WTL3)
  L-aspartate 4-semialdehyde + phosphate + NADP(+) = 4-phospho-L-aspartate + NADPH + H(+) [RHEA:24284]
Step 3 of 4: 4-hydroxy-tetrahydrodipicolinate synthase (EC 4.3.3.7). Genes: dapA (EV645_5207, A0A4Q7WPY2)
  L-aspartate 4-semialdehyde + pyruvate = (2S,4S)-4-hydroxy-2,3,4,5-tetrahydrodipicolinate + H2O + H(+) [RHEA:34171]
Step 4 of 4: 4-hydroxy-tetrahydrodipicolinate reductase (EC 1.17.1.8). Genes: dapB (EV645_5222, A0A4Q7WQ19)
  (S)-2,3,4,5-tetrahydrodipicolinate + NADP(+) + H2O = (2S,4S)-4-hydroxy-2,3,4,5-tetrahydrodipicolinate + NADPH + H(+) [RHEA:35331]
  (S)-2,3,4,5-tetrahydrodipicolinate + NAD(+) + H2O = (2S,4S)-4-hydroxy-2,3,4,5-tetrahydrodipicolinate + NADH + H(+) [RHEA:35323]

Sub-pathway: LL-2,6-diaminopimelate from (S)-tetrahydrodipicolinate (succinylase route)
Step 1 of 3: 2,3,4,5-tetrahydropyridine-2,6-dicarboxylate N-succinyltransferase (EC 2.3.1.117). Genes: dapD (EV645_0990, A0A4Q7X6V0)
  (S)-2,3,4,5-tetrahydrodipicolinate + succinyl-CoA + H2O = (S)-2-succinylamino-6-oxoheptanedioate + CoA [RHEA:17325]

Sub-pathway: DL-2,6-diaminopimelate from LL-2,6-diaminopimelate
Step 1 of 1: diaminopimelate epimerase (EC 5.1.1.7). Genes: dapF (EV645_7672, A0A4Q7W4U8)
  (2S,6S)-2,6-diaminopimelate = meso-2,6-diaminopimelate [RHEA:15393]

Sub-pathway: L-lysine from DL-2,6-diaminopimelate
Step 1 of 1: diaminopimelate decarboxylase (EC 4.1.1.20). Genes: lysA (EV645_7228, A0A4Q7W1R1), lysA (EV645_6110, A0A4Q7WMG6)
  meso-2,6-diaminopimelate + H(+) = L-lysine + CO2 [RHEA:15101]
